Organism: Zea mays
Source: MapMan bin assignment (PLAZA 5.0)

Genes assigned to this bin (3):
- LOC100193822 (Putative H/ACA ribonucleoprotein complex subunit 1-like protein 1)
- LOC100273853 (putative H/ACA ribonucleoprotein complex subunit family protein)
- Zm00001eb274230

MapMan bin: Protein biosynthesis > ribosome biogenesis > rRNA biosynthesis > post-transcriptional rRNA modification > pseudouridylation > H/ACA small nucleolar ribonucleoprotein (snoRNP) rRNA pseudouridylation complex > core component Gar1
Identifier: 17.1.1.2.2.1.2
Parent bin: Protein biosynthesis > ribosome biogenesis > rRNA biosynthesis > post-transcriptional rRNA modification > pseudouridylation > H/ACA small nucleolar ribonucleoprotein (snoRNP) rRNA pseudouridylation complex
